Isopentenyl diphosphate biosynthesis via DXP pathway in Natribacillus halophilus

Class: Isoprenoid biosynthesis. Proteins placed by automatic annotation (unreviewed entries).

Sub-pathway: isopentenyl diphosphate from 1-deoxy-D-xylulose 5-phosphate
Step 1 of 6: 1-deoxy-D-xylulose-5-phosphate reductoisomerase (EC 1.1.1.267). Genes: dxr (SAMN04488123_10946, A0A1G8PPK8)
  2-C-methyl-D-erythritol 4-phosphate + NADP(+) = 1-deoxy-D-xylulose 5-phosphate + NADPH + H(+) [RHEA:13717]
Step 2 of 6: 2-C-methyl-D-erythritol 4-phosphate cytidylyltransferase (EC 2.7.7.60). Genes: ispD (SAMN04488123_11475, A0A1G8QY76)
  2-C-methyl-D-erythritol 4-phosphate + CTP + H(+) = 4-CDP-2-C-methyl-D-erythritol + diphosphate [RHEA:13429]
Step 3 of 6: 4-(cytidine 5'-diphospho)-2-C-methyl-D-erythritol kinase (EC 2.7.1.148). Genes: ispE (SAMN04488123_11847, A0A1G8RK36)
  4-CDP-2-C-methyl-D-erythritol + ATP = 4-CDP-2-C-methyl-D-erythritol 2-phosphate + ADP + H(+) [RHEA:18437]
Step 4 of 6: 2-C-methyl-D-erythritol 2,4-cyclodiphosphate synthase (EC 4.6.1.12). Genes: ispF (SAMN04488123_11474, A0A1G8QXZ9)
  4-CDP-2-C-methyl-D-erythritol 2-phosphate = 2-C-methyl-D-erythritol 2,4-cyclic diphosphate + CMP [RHEA:23864]
Step 5 of 6: (E)-4-hydroxy-3-methylbut-2-enyl-diphosphate synthase (flavodoxin) (EC 1.17.7.3). Genes: ispG (SAMN04488123_101344, A0A1G8JPW2)
  (2E)-4-hydroxy-3-methylbut-2-enyl diphosphate + oxidized [flavodoxin] + H2O + 2 H(+) = 2-C-methyl-D-erythritol 2,4-cyclic diphosphate + reduced [flavodoxin] [RHEA:43604]
Step 6 of 6: 4-hydroxy-3-methylbut-2-enyl diphosphate reductase (EC 1.17.7.4). Genes: ispH (SAMN04488123_101354, A0A1G8JR90)
  isopentenyl diphosphate + 2 oxidized [2Fe-2S]-[ferredoxin] + H2O = (2E)-4-hydroxy-3-methylbut-2-enyl diphosphate + 2 reduced [2Fe-2S]-[ferredoxin] + 2 H(+) [RHEA:24488]
  dimethylallyl diphosphate + 2 oxidized [2Fe-2S]-[ferredoxin] + H2O = (2E)-4-hydroxy-3-methylbut-2-enyl diphosphate + 2 reduced [2Fe-2S]-[ferredoxin] + 2 H(+) [RHEA:24825]
